2-deoxy-D-ribose 1-phosphate degradation in Nesterenkonia salmonea

Class: Carbohydrate degradation. Proteins placed by automatic annotation (unreviewed entries).

Sub-pathway: D-glyceraldehyde 3-phosphate and acetaldehyde from 2-deoxy-alpha-D-ribose 1-phosphate
Step 2 of 2: deoxyribose-phosphate aldolase (EC 4.1.2.4). Genes: deoC (FEF26_06365, A0A5R9BDW8)
  2-deoxy-D-ribose 5-phosphate = D-glyceraldehyde 3-phosphate + acetaldehyde [RHEA:12821]
